Organism: Pseudidiomarina sediminum. Proteins placed by automatic annotation (unreviewed entries).

Sub-pathway: (S)-dihydroorotate from bicarbonate
Step 1 of 3: carbamoyl-phosphate synthase (glutamine-hydrolyzing) (EC 6.3.5.5); glutaminase (EC 3.5.1.2). Genes: carA (CWI80_02795, A0A432Z8V8)
  hydrogencarbonate + L-glutamine + 2 ATP + H2O = carbamoyl phosphate + L-glutamate + 2 ADP + phosphate + 2 H(+) [RHEA:18633]
  L-glutamine + H2O = L-glutamate + NH4(+) [RHEA:15889]
Step 1 of 3: carbamoyl-phosphate synthase (glutamine-hydrolyzing) (EC 6.3.5.5); carbamoyl-phosphate synthase (ammonia) (EC 6.3.4.16). Genes: carB (CWI80_02790, A0A432Z8Q8)
  hydrogencarbonate + L-glutamine + 2 ATP + H2O = carbamoyl phosphate + L-glutamate + 2 ADP + phosphate + 2 H(+) [RHEA:18633]
  hydrogencarbonate + NH4(+) + 2 ATP = carbamoyl phosphate + 2 ADP + phosphate + 2 H(+) [RHEA:18029]
Step 2 of 3: aspartate carbamoyltransferase (EC 2.1.3.2). Genes: CWI80_11080 (A0A432Z0N8)
  carbamoyl phosphate + L-aspartate = N-carbamoyl-L-aspartate + phosphate + H(+) [RHEA:20013]
Step 3 of 3: dihydroorotase (EC 3.5.2.3). Genes: pyrC (CWI80_05285, A0A432ZA25)
  (S)-dihydroorotate + H2O = N-carbamoyl-L-aspartate + H(+) [RHEA:24296]

Sub-pathway: orotate from (S)-dihydroorotate (quinone route)
Step 1 of 1: dihydroorotate dehydrogenase (quinone) (EC 1.3.5.2). Genes: pyrD (CWI80_00770, A0A432Z7S5)
  (S)-dihydroorotate + a quinone = orotate + a quinol [RHEA:30187]

Sub-pathway: UMP from orotate
Step 1 of 2: orotate phosphoribosyltransferase (EC 2.4.2.10). Genes: pyrE (CWI80_10430, A0A432Z2U9)
  orotidine 5'-phosphate + diphosphate = orotate + 5-phospho-alpha-D-ribose 1-diphosphate [RHEA:10380]
Step 2 of 2: orotidine-5'-phosphate decarboxylase (EC 4.1.1.23). Genes: pyrF (CWI80_00300, A0A432Z7G1)
  orotidine 5'-phosphate + H(+) = UMP + CO2 [RHEA:11596]

Not placed at a step:
Other members. Genes: CWI80_08470 (A0A432Z3V8)

Pathway: UMP biosynthesis via de novo pathway (pyrimidine metabolism) in Pseudidiomarina sediminum.
